Hydrogen sulfide biosynthesis in Lebetimonas natsushimae

Class: Sulfur metabolism. Proteins placed by automatic annotation (unreviewed entries).

Sub-pathway: sulfite from sulfate
Step 1 of 3: sulfate adenylyltransferase (EC 2.7.7.4). Genes: cysD (LNAT_P1689, A0A292YG97)
  sulfate + ATP + H(+) = adenosine 5'-phosphosulfate + diphosphate [RHEA:18133]
Step 2 of 3: adenylyl-sulfate kinase (EC 2.7.1.25). Genes: cysC (LNAT_P1687, A0A292YDS8)
  adenosine 5'-phosphosulfate + ATP = 3'-phosphoadenylyl sulfate + ADP + H(+) [RHEA:24152]
